One subsystem of KBase model GCF_000026105.1, a genome-scale metabolic model of Pseudomonas entomophila L48: 12 reactions and 11 genes.
The model file names no subsystems; reactions are grouped by the subsystem or pathway that their identifiers have in BiGG, VMH, KEGG or MetaCyc, so a group may be only a fragment of its pathway.

- ATP + PAN <=> ADP + H+ + 4-phosphopantothenate in the cytosol. ATP:pantothenate 4'-phosphotransferase (EC 2.7.1.33), encoded by PSEEN_RS02175. KEGG R03018.
- CTP + L-Cysteine + 4-phosphopantothenate => PPi + CMP + 2 H+ + (R)-4'-Phosphopantothenoyl-L-cysteine in the cytosol. (R)-4'-Phosphopantothenate:L-cysteine ligase (EC 6.3.2.5), encoded by coaBC [PSEEN_RS25115]. KEGG R04231.
- H+ + (R)-4'-Phosphopantothenoyl-L-cysteine => CO2 + Phosphopantetheine in the cytosol. N-[(R)-4'-Phosphopantothenoyl]-L-cysteine carboxy-lyase (EC 4.1.1.36), encoded by coaBC [PSEEN_RS25115]. KEGG R03269.
- ATP + Phosphopantetheine <=> PPi + Dephospho-CoA in the cytosol. ATP:pantetheine-4'-phosphate adenylyltransferase (EC 2.7.7.3), encoded by coaD [PSEEN_RS01315]. KEGG R03035.
- ATP + Dephospho-CoA => ADP + CoA + H+ in the cytosol. ATP:dephospho-CoA 3'-phosphotransferase (EC 2.7.1.24), encoded by coaE [PSEEN_RS21580]. KEGG R00130.
- ATP + L-Cysteine + 4-phosphopantothenate => PPi + AMP + 2 H+ + (R)-4'-Phosphopantothenoyl-L-cysteine in the cytosol. (R)-4'-Phosphopantothenate:L-cysteine ligase (EC 6.3.2.5, 6.3.2.51), encoded by coaBC [PSEEN_RS25115]. KEGG R04230.
- NADP + Pantoate <=> NADPH + H+ + 2-Dehydropantoate in the cytosol. (R)-Pantoate:NADP+ 2-oxidoreductase (EC 1.1.1.169), encoded by ilvC [PSEEN_RS21780] or (PSEEN_RS08825 and PSEEN_RS20715). KEGG R02472.
- H2O + 3-Methyl-2-oxobutanoate + 5-10-Methylenetetrahydrofolate <=> Tetrahydrofolate + 2-Dehydropantoate in the cytosol. 5,10-Methylenetetrahydrofolate:3-methyl-2-oxobutanoate hydroxymethyltransferase (EC 2.1.2.11), encoded by panB [PSEEN_RS21900] and panB [PSEEN_RS13405]. KEGG R01226.
- NADPH + H+ + ALCTT <=> NADP + 2,3-Dihydroxy-isovalerate in the cytosol. 2,3-Dihydroxy-3-methylbutanoate:NADP+ oxidoreductase (isomerizing) (EC 1.1.1.86), encoded by ilvC [PSEEN_RS21780]. KEGG R03051.
- 2,3-Dihydroxy-isovalerate => H2O + 3-Methyl-2-oxobutanoate in the cytosol. 2,3-Dihydroxy-3-methylbutanoate hydro-lyase (EC 4.2.1.9), encoded by ilvD [PSEEN_RS01280]. KEGG R01209.
- H2O + ACP => 2 H+ + Phosphopantetheine + apo-ACP in the cytosol. [Acyl-carrier-protein] 4'-pantetheine-phosphohydrolase (EC 3.1.4.14), encoded by PSEEN_RS05250. KEGG R01623.
- CoA + apo-ACP <=> Adenosine 3-5-bisphosphate + ACP in the cytosol. CoA:apo-[acyl-carrier-protein] pantetheinephosphotransferase (EC 2.7.8.-, 2.7.8.7), encoded by PSEEN_RS06225. KEGG R01625.

Subsystem: Pantothenate and CoA biosynthesis